Pyruvate fermentation to lactate in Holdemanella porci

Class: Fermentation. Proteins placed by automatic annotation (unreviewed entries).

Sub-pathway: (S)-lactate from pyruvate
Step 1 of 1: L-lactate dehydrogenase (EC 1.1.1.27). Genes: ldh (FYJ55_09300, A0A6N7VJN3), ldh (FYJ55_09040, A0A6N7VKI2)
  (S)-lactate + NAD(+) = pyruvate + NADH + H(+) [RHEA:23444]
